# Photosynthesis > photophosphorylation > photosystem II > photosynthetic acclimation > regulatory acetylation > lysine acetyltransferase (NSI)

Organism: Beta vulgaris
Source: MapMan bin assignment (PLAZA 5.0)

Genes assigned to this bin (1):
- EL10Ac7g17135

Identifier: 1.1.1.5.2.1
Parent bin: Photosynthesis > photophosphorylation > photosystem II > photosynthetic acclimation > regulatory acetylation
